A KEGG organism pathway
Organism: Porcisia hertigi (Eukaryotes > Protists > Euglenozoa > Kinetoplasts)
Genes are placed on KEGG's reference pathway by orthology. The organism may not use every step.

[Genes]
- JKF63_02196 (94288314): DNA polymerase delta subunit 1 [K02327; EC 2.7.7.7]
- JKF63_04642 (94290700): DNA polymerase delta subunit 2 [K02328]
- JKF63_06175 (94292203): proliferating cell nuclear antigen [K04802]
- JKF63_03605 (94289683): replication factor A1 [K07466]
- JKF63_05624 (94291658): DNA mismatch repair protein MLH1 [K08734]
- JKF63_02052 (94288172): DNA mismatch repair protein MSH2 [K08735]
- JKF63_06173 (94292201): DNA mismatch repair protein MSH3 [K08736]
- JKF63_06069 (94292098): replication factor A2 [K10739]
- JKF63_04909 (94290957): exonuclease 1 [K10746; EC 3.1.-.-]
- JKF63_03136 (94289234): DNA ligase 1 [K10747; EC 6.5.1.1, 6.5.1.6, 6.5.1.7]
- JKF63_05577 (94291611): replication factor C subunit 1 [K10754]
- JKF63_03050 (94289149): replication factor C subunit 2/4 [K10755]
- JKF63_03217 (94289314): replication factor C subunit 2/4 [K10755]
- JKF63_00966 (94287092): replication factor C subunit 3/5 [K10756]
- JKF63_01326 (94287450): replication factor C subunit 3/5 [K10756]
- JKF63_01153 (94287278): DNA mismatch repair protein PMS2 [K10858]

Name of this pathway: Mismatch repair - Porcisia hertigi
KEGG pathway phet03430
Class: Genetic Information Processing > Replication and repair
